# Phytohormone action > jasmonic acid > biosynthesis > allene oxidase synthase (AOS)

Organism: Durio zibethinus
Source: MapMan bin assignment (PLAZA 5.0)

Genes assigned to this bin (3):
- Duzib041G0214
- Duzib093G0269
- Duzib132G0846

Identifier: 11.7.1.3
Parent bin: Phytohormone action > jasmonic acid > biosynthesis
